EMBL GEMs Streptococcus ratti FA 1 DSM 20564: Glycolysis / Gluconeogenesis
Organism: Streptococcus ratti FA 1 DSM 20564
19 reactions and 24 genes.
The model file names no subsystems; reactions are grouped by the subsystem or pathway that their identifiers have in BiGG, VMH, KEGG or MetaCyc, so a group may be only a fragment of its pathway.

- Ethanol + NADP+ <=> Acetaldehyde + H+ + NADPH in the cytosol. Alcohol dehydrogenase (ethanol, NADP) (EC 1.1.1.1, 1.1.1.184, 1.1.1.2), encoded by WP_003088660.1.
- D-Glycerate 2-phosphate <=> H2O + Phosphoenolpyruvate in the cytosol. Enolase (EC 4.2.1.11), encoded by WP_003087713.1.
- ADP + H+ + Phosphoenolpyruvate => ATP + Pyruvate in the cytosol. Pyruvate kinase (EC 2.7.1.40), encoded by WP_003088534.1.
- L-Lactate + NAD+ <=> H+ + NADH + Pyruvate in the cytosol. L-lactate dehydrogenase (EC 1.1.1.27), encoded by WP_003088401.1.
- D-Glycerate 2-phosphate <=> 3-Phospho-D-glycerate in the cytosol. Phosphoglycerate mutase (EC 5.4.2.12), encoded by WP_003087501.1 or WP_003088164.1 or WP_003088384.1 or WP_003089274.1.
- 3-Phospho-D-glycerate + ATP <=> 3-Phospho-D-glyceroyl phosphate + ADP in the cytosol. Phosphoglycerate kinase (EC 2.7.2.3), encoded by WP_003089481.1.
- Glyceraldehyde 3-phosphate + NAD+ + Phosphate <=> 3-Phospho-D-glyceroyl phosphate + H+ + NADH in the cytosol. Glyceraldehyde-3-phosphate dehydrogenase (EC 1.2.1.59), encoded by WP_003089488.1.
- D-Fructose 1,6-bisphosphate <=> Dihydroxyacetone phosphate + Glyceraldehyde 3-phosphate in the cytosol. Fructose-bisphosphate aldolase (EC 4.1.2.13), encoded by WP_003090265.1.
- Dihydroxyacetone phosphate <=> Glyceraldehyde 3-phosphate in the cytosol. Triose-phosphate isomerase (EC 5.3.1.1), encoded by WP_003087526.1.
- D-Fructose 1,6-bisphosphate + H2O => D-Fructose 6-phosphate + Phosphate in the cytosol. Fructose-bisphosphatase (EC 3.1.3.11), encoded by WP_003087563.1.
- ATP + D-Fructose 6-phosphate => ADP + D-Fructose 1,6-bisphosphate + H+ in the cytosol. Phosphofructokinase (EC 2.7.1.11), encoded by WP_003088536.1.
- D-Glucose 6-phosphate <=> D-Fructose 6-phosphate in the cytosol. Glucose-6-phosphate isomerase (EC 5.3.1.9), encoded by WP_003089629.1.
- D-Glucose 6-phosphate + H2O => D-Glucose + Phosphate in the cytosol. Glucose-6-phosphate phosphatase (EC 3.1.3.9), encoded by WP_003088395.1.
- ATP + D-Glucose => ADP + D-Glucose 6-phosphate + H+ in the cytosol. Hexokinase (D-glucose:ATP) (EC 2.7.1.2), encoded by WP_003086295.1.
- Glycogen => Branching glycogen in the cytosol. 1,4-alpha-glucan branching enzyme (glycogen -> bglycogen) (EC 2.4.1.18), encoded by WP_003088975.1.
- Branching glycogen + Phosphate => D-Glucose 1-phosphate in the cytosol. Glycogen phosphorylase (EC 2.4.1.1), encoded by WP_003088964.1 or WP_003089021.1.
- ATP + D-Glucose 1-phosphate + H+ => ADPglucose + Diphosphate in the cytosol. Glucose-1-phosphate adenylyltransferase (EC 2.7.7.27), encoded by WP_003088969.1 or WP_003088972.1 or WP_003089591.1.
- ADPglucose => ADP + Glycogen + H+ in the cytosol. Glycogen synthase (ADPGlc) (EC 2.4.1.21), encoded by WP_003088966.1.
- Glycogen + Phosphate => D-Glucose 1-phosphate in the cytosol. Glycogen phosphorylase, encoded by WP_003088964.1 or WP_003088975.1 or WP_003089021.1.